Organism: Nitrosomonas communis. Proteins placed by automatic annotation (unreviewed entries).

Sub-pathway: protein N(6)-(lipoyl)lysine from octanoyl-[acyl-carrier-protein]
Step 1 of 2: lipoyl(octanoyl) transferase (EC 2.3.1.181). Genes: lipB (AAW31_11380, A0A0F7KLA3), lipB (SAMN05421863_102237, A0A1I4PRQ9)
  octanoyl-[ACP] + L-lysyl-[protein] = N(6)-octanoyl-L-lysyl-[protein] + holo-[ACP] + H(+) [RHEA:17665]
Step 2 of 2: lipoyl synthase (EC 2.8.1.8). Genes: lipA (AAW31_11375, A0A0F7KGG2), lipA (SAMN05421863_102238, A0A1I4PR29)
  [[Fe-S] cluster scaffold protein carrying a second [4Fe-4S](2+) cluster] + N(6)-octanoyl-L-lysyl-[protein] + 2 oxidized [2Fe-2S]-[ferredoxin] + 2 S-adenosyl-L-methionine + 4 H(+) = [[Fe-S] cluster scaffold protein] + N(6)-[(R)-dihydrolipoyl]-L-lysyl-[protein] + 4 Fe(3+) + 2 hydrogen sulfide + 2 5'-deoxyadenosine + 2 L-methionine + 2 reduced [2Fe-2S]-[ferredoxin] [RHEA:16585]

Pathway: protein lipoylation via endogenous pathway (protein modification) in Nitrosomonas communis.
